Chorismate biosynthesis in Billgrantia endophytica

Class: Metabolic intermediate biosynthesis. Proteins placed by automatic annotation (unreviewed entries).

Sub-pathway: chorismate from D-erythrose 4-phosphate and phosphoenolpyruvate
Step 1 of 7: 3-deoxy-7-phosphoheptulonate synthase (EC 2.5.1.54). Genes: C1H69_17260 (A0A2N7TZ41), C1H69_07290 (A0A2N7U6Y5)
  D-erythrose 4-phosphate + phosphoenolpyruvate + H2O = 7-phospho-2-dehydro-3-deoxy-D-arabino-heptonate + phosphate [RHEA:14717]
Step 2 of 7: 3-dehydroquinate synthase (EC 4.2.3.4). Genes: aroB (C1H69_07145, A0A2N7U6T1)
  7-phospho-2-dehydro-3-deoxy-D-arabino-heptonate = 3-dehydroquinate + phosphate [RHEA:21968]
Step 3 of 7: 3-dehydroquinate dehydratase (EC 4.2.1.10). Genes: aroQ (C1H69_22255, A0A2N7TVB5)
  3-dehydroquinate = 3-dehydroshikimate + H2O [RHEA:21096]
Step 4 of 7: shikimate dehydrogenase (NADP(+)) (EC 1.1.1.25). Genes: aroE (C1H69_14075, A0A2N7U1Q6)
  shikimate + NADP(+) = 3-dehydroshikimate + NADPH + H(+) [RHEA:17737]
Step 5 of 7: shikimate kinase (EC 2.7.1.71). Genes: aroK (C1H69_07150, A0A2N7U6T4)
  shikimate + ATP = 3-phosphoshikimate + ADP + H(+) [RHEA:13121]
Step 6 of 7: 3-phosphoshikimate 1-carboxyvinyltransferase (EC 2.5.1.19). Genes: aroA (C1H69_11795, A0A2N7U391)
  3-phosphoshikimate + phosphoenolpyruvate = 5-O-(1-carboxyvinyl)-3-phosphoshikimate + phosphate [RHEA:21256]
Step 7 of 7: chorismate synthase (EC 4.2.3.5). Genes: aroC (C1H69_16275, A0A2N7U0B7)
  5-O-(1-carboxyvinyl)-3-phosphoshikimate = chorismate + phosphate [RHEA:21020]
